A KEGG organism pathway
Organism: Rousettus aegyptiacus (Egyptian rousette) (Eukaryotes > Animals > Mammals > Chiroptera)
The steps and any description are KEGG's general ones. This genome's genes are matched to them by orthology.

Interactions and regulation (reference wiring, genes placed by orthology):
  Corticosterone indirectly induces expression of PNPLA2.
  PNPLA2 binds ABHD5.
  TSHB/CGA activates TSHR.
  TSHR activates GNAS/107500068 [GNAS].
  GNAS/107500068 [GNAS] activates ADCY1 group (ADCY1, ADCY2, ADCY3, ADCY4, ADCY5, ADCY6, ADCY7, ADCY8, ADCY9).
  ADCY1 group activates 3',5'-Cyclic AMP.
  3',5'-Cyclic AMP activates PRKACB/PRKACA.
  PRKACB/PRKACA activates PLIN1 and LIPE by phosphorylation.
  L-Adrenaline activates ADRB1/ADRB2/ADRB3.
  ADRB1/ADRB2/ADRB3 activates GNAS/107500068 [GNAS].
  L-Noradrenaline activates ADRB1/ADRB2/ADRB3.
  CIDEC binds PLIN1.
  NPR1 activates 3',5'-Cyclic GMP.
  3',5'-Cyclic GMP activates PRKG1/PRKG2.
  PRKG1/PRKG2 activates PLIN1 and LIPE by phosphorylation.
  INS activates INSR.
  INSR activates IRS1/IRS2/IRS4.
  INSR indirectly activates PLAAT3.
  INSR indirectly represses expression of PNPLA2.
  PLAAT3 activates Arachidonate.
  IRS1/IRS2/IRS4 activates PIK3CB group (PIK3CB, PIK3CA, PIK3CD, PIK3R1, PIK3R2, 107517899 [PIK3R1_2_3]).
  PIK3CB group indirectly activates AKT1/AKT3/AKT2.
  AKT1/AKT3/AKT2 activates PDE3B.
  Adenosine activates ADORA1.
  ADORA1 activates GNAI2/GNAI3/GNAI1.
  GNAI2/GNAI3/GNAI1 inhibits ADCY1 group.
  Prostaglandin E2 activates PTGER3.
  PTGER3 activates GNAI2/GNAI3/GNAI1.
  NPY activates NPY1R.
  NPY1R activates GNAI2/GNAI3/GNAI1.

Genes:
  PTGS1 (107516332): prostaglandin G/H synthase 1 [K00509; EC 1.14.99.1]
  PIK3CB (107513958): phosphatidylinositol 4,5-bisphosphate 3-kinase catalytic subunit beta isoform isoform X1 [K00922; EC 2.7.1.153]
  PIK3CA (107517828): phosphatidylinositol 4,5-bisphosphate 3-kinase catalytic subunit alpha isoform [K00922; EC 2.7.1.153]
  PIK3CD (107520152): phosphatidylinositol 4,5-bisphosphate 3-kinase catalytic subunit delta isoform isoform X1 [K00922; EC 2.7.1.153]
  MGLL (107498621): monoglyceride lipase isoform X1 [K01054; EC 3.1.1.23]
  PIK3R1 (107498704): phosphatidylinositol 3-kinase regulatory subunit alpha isoform X1 [K02649]
  107517899: phosphoinositide-3-kinase regulatory subunit alpha/beta/delta [K02649]
  PIK3R2 (107521668): phosphatidylinositol 3-kinase regulatory subunit beta isoform X1 [K02649]
  ADRB1 (107511714): beta-1 adrenergic receptor [K04141]
  ADRB2 (107513544): beta-2 adrenergic receptor [K04142]
  ADRB3 (107515971): beta-3 adrenergic receptor [K04143]
  NPY1R (107515598): neuropeptide Y receptor type 1 [K04204]
  TSHR (107506702): thyrotropin receptor [K04249]
  PTGER3 (107512928): prostaglandin E2 receptor EP3 subtype isoform X1 [K04260]
  ADORA1 (107503000): adenosine receptor A1 [K04265]
  PRKACB (107511590): cAMP-dependent protein kinase catalytic subunit beta isoform X1 [K04345; EC 2.7.11.11]
  PRKACA (107519437): cAMP-dependent protein kinase catalytic subunit alpha [K04345; EC 2.7.11.11]
  AKT1 (107498395): RAC-alpha serine/threonine-protein kinase [K04456; EC 2.7.11.1]
  AKT3 (107513978): RAC-gamma serine/threonine-protein kinase isoform X1 [K04456; EC 2.7.11.1]
  AKT2 (107521783): RAC-beta serine/threonine-protein kinase isoform X1 [K04456; EC 2.7.11.1]
  INS (107513269): insulin isoform X1 [K04526]
  INSR (107519908): insulin receptor isoform X1 [K04527; EC 2.7.10.1]
  GNAI2 (107513376): guanine nucleotide-binding protein G(i) subunit alpha-2 [K04630]
  GNAI3 (107516134): guanine nucleotide-binding protein G(i) subunit alpha [K04630]
  GNAI1 (107518173): guanine nucleotide-binding protein G(i) subunit alpha-1 [K04630]
  GNAS (107500067): guanine nucleotide-binding protein G(s) subunit alpha isoform X1 [K04632]
  107500068: neuroendocrine secretory protein 55-like [K04632]
  NPY (107518156): pro-neuropeptide Y isoform X1 [K05232]
  TSHB (107499811): thyrotropin subunit beta [K05251]
  IRS2 (107511114): insulin receptor substrate 2 isoform X1 [K07187]
  LIPE (107502572): hormone-sensitive lipase isoform X1 [K07188; EC 3.1.1.79]
  PRKG1 (107515478): cGMP-dependent protein kinase 1 isoform X1 [K07376; EC 2.7.11.12]
  ADCY1 (107512406): adenylate cyclase type 1 isoform X1 [K08041; EC 4.6.1.1]
  ADCY2 (107502700): adenylate cyclase type 2 [K08042; EC 4.6.1.1]
  ADCY3 (107498506): adenylate cyclase type 3 isoform X2 [K08043; EC 4.6.1.1]
  ADCY4 (107498014): adenylate cyclase type 4 isoform X7 [K08044; EC 4.6.1.1]
  ADCY5 (107518038): adenylate cyclase type 5 isoform X1 [K08045; EC 4.6.1.1]
  ADCY6 (107514224): adenylate cyclase type 6 isoform X1 [K08046; EC 4.6.1.1]
  ADCY7 (107512248): adenylate cyclase type 7 isoform X1 [K08047; EC 4.6.1.1]
  ADCY8 (107497689): adenylate cyclase type 8 isoform X1 [K08048; EC 4.6.1.1]
  ADCY9 (107521680): adenylate cyclase type 9 [K08049; EC 4.6.1.1]
  CGA (107501740): glycoprotein hormones alpha chain [K08522]
  PLIN1 (107514154): perilipin-1 [K08768]
  AQP7 (107502788): aquaporin-7 isoform X1 [K08771]
  PTGS2 (107521616): prostaglandin G/H synthase 2 [K11987; EC 1.14.99.1]
  NPR1 (107509091): atrial natriuretic peptide receptor 1 [K12323; EC 4.6.1.2]
  PDE3B (107519402): cGMP-inhibited 3',5'-cyclic phosphodiesterase B isoform X1 [K13296; EC 3.1.4.17]
  ABHD5 (107509064): 1-acylglycerol-3-phosphate O-acyltransferase ABHD5 [K13699; EC 2.3.1.51]
  IRS1 (107497246): insulin receptor substrate 1 [K16172]
  PNPLA2 (107507296): patatin-like phospholipase domain-containing protein 2 [K16816; EC 3.1.1.3]
  PLAAT3 (107497100): HRAS-like suppressor 3 [K16817; EC 3.1.1.32, 3.1.1.4]
  IRS4 (107506967): insulin receptor substrate 4 [K17446]
  PRKG2 (107516479): cGMP-dependent protein kinase 2 isoform X1 [K19477; EC 2.7.11.12]
  CIDEC (107504865): cell death activator CIDE-C [K25878]

The pathway described above: Regulation of lipolysis in adipocytes - Rousettus aegyptiacus (Egyptian rousette)
KEGG pathway ray04923
Class: Organismal Systems > Endocrine system
